Cholesterol biosynthesis via desmosterol (Bloch pathway)

Organism: Canis familiaris
Source: Reactome R-CFA-6807047; GO: cholesterol biosynthetic process (GO:0006695)

Inferred computationally, by protein orthology, from the curated human pathway; names of forms and residue numbers follow that pathway's proteins.

PMID: 26114596

Part of: Cholesterol biosynthesis

Steps in order:

Step 1. CYP51A1 demethylates LAN
Inputs: LAN [endoplasmic reticulum membrane] + 3 H+ [cytosol] + 3 O2 [cytosol] + 3 NADPH [cytosol]
Outputs: 4,4DMCHtOL [endoplasmic reticulum membrane] + 4 H2O [cytosol] + 3 NADP+ [cytosol] + HCOOH [cytosol]
Catalyst: CYP51A1 [endoplasmic reticulum membrane], oxidoreductase activity, acting on paired donors, with incorporation or reduction of molecular oxygen, reduced flavin or flavoprotein as one donor, and incorporation of one atom of oxygen (EC 1.14.14.1)
Where:
  LAN = lanosterol
  4,4DMCHtOL = 4,4-dimethyl-5alpha-cholesta-8,14,24-trien-3beta-ol
  HCOOH = formate
PMID: 3771545, 20149798, 2007571, 8619637, 11969204
Follows, from another pathway: (S)-2,3-epoxysqualene => lanosterol (in Lanosterol biosynthesis)
Leads to: step 13, step 3, step 2

Step 2. 4,4-dimethylcholesta-8(9),14,24-trien-3beta-ol is reduced to 4,4-dimethylcholesta-8(9),24-dien-3beta-ol [TM7SF2]
Inputs: H+ [cytosol] + 4,4DMCHtOL [endoplasmic reticulum membrane] + NADPH [cytosol]
Outputs: NADP+ [cytosol] + 14DMLANOL [endoplasmic reticulum membrane]
Catalyst: TM7SF2 [endoplasmic reticulum membrane], Delta14-sterol reductase activity (EC 1.3.1.70)
Where:
  14DMLANOL = 14-demethyllanosterol
PMID: 16784888, 12618959
Leads to: step 3

Step 3. 4,4-dimethylcholesta-8(9),24-dien-3beta-ol is oxidized to 4-methyl,4-carboxycholesta-8(9),24-dien-3beta-ol
Inputs: 3 H+ [cytosol] + 14DMLANOL [endoplasmic reticulum membrane] + 3 O2 [cytosol] + 3 NADPH [cytosol]
Outputs: 4 H2O [cytosol] + 3 NADP+ [cytosol] + 4C4MZYMOL [endoplasmic reticulum membrane]
Catalyst: Homologues of MSMO1 [endoplasmic reticulum membrane], C-4 methylsterol oxidase activity (EC 1.14.18.9)
Where:
  4C4MZYMOL = 4beta-methylzymosterol-4alpha-carboxylate
  Homologues of MSMO1 = any of MSMO1, LOC102154725
PMID: 8663358, 7228857, 240818
Leads to: step 4

Step 4. 4beta-methylzymosterol-4alpha-carboxylate + NADP(+) => 3-dehydro-4-methylzymosterol + CO2 + NADPH
Inputs: NADP+ [cytosol] + 4C4MZYMOL [endoplasmic reticulum membrane]
Outputs: dh4MZYMOL [endoplasmic reticulum membrane] + H+ [cytosol] + CO2 [cytosol] + NADPH [cytosol]
Catalyst: NSDHL [endoplasmic reticulum membrane], 3-beta-hydroxysteroid dehydrogenase [NAD(P)+]/C4-decarboxylase activity (EC 1.1.1.170)
Where:
  dh4MZYMOL = 3-dehydro-4-methylzymosterol
PMID: 4401584, 14506130, 10710235
Leads to: step 5

Step 5. 4alpha-methylzymosterol + NADP(+) => 3-dehydro-4alpha-methylzymosterol + NADPH + H(+)
Inputs: dh4MZYMOL [endoplasmic reticulum membrane] + H+ [cytosol] + NADPH [cytosol]
Outputs: 4MZYMOL [endoplasmic reticulum membrane] + NADP+ [cytosol]
Catalyst: HSD17B7 [endoplasmic reticulum membrane], 3-beta-hydroxysteroid 3-dehydrogenase (NADP+) activity (EC 1.1.1.270)
Where:
  4MZYMOL = 4alpha-methylzymosterol
PMID: 12829805, 11969204
Leads to: step 6

Step 6. 4-methylcholesta-8(9),24-dien-3beta-ol is oxidized to 4-carboxycholesta-8(9),24-dien-3beta-ol
Inputs: 4MZYMOL [endoplasmic reticulum membrane] + 3 H+ [cytosol] + 3 O2 [cytosol] + 3 NADPH [cytosol]
Outputs: 4 H2O [cytosol] + 3 NADP+ [cytosol] + 4CZYMOL [endoplasmic reticulum membrane]
Catalyst: Homologues of MSMO1 [endoplasmic reticulum membrane], C-4 methylsterol oxidase activity (EC 1.14.18.9)
Where:
  4CZYMOL = 4alpha-carboxyzymosterol(1-)
PMID: 8663358, 7228857, 240818
Leads to: step 7

Step 7. 4α-carboxyzymosterol + NADP+ = zymosterone + CO2 + NADPH
Inputs: NAD [cytosol] + 4CZYMOL [endoplasmic reticulum membrane]
Outputs: H+ [cytosol] + ZYMONE [endoplasmic reticulum membrane] + NADH [cytosol] + CO2 [cytosol]
Catalyst: NSDHL [endoplasmic reticulum membrane], 3-beta-hydroxysteroid dehydrogenase [NAD(P)+]/C4-decarboxylase activity (EC 1.1.1.170)
Where:
  ZYMONE = zymosterone
PMID: 4401584, 14506130, 10710235
Leads to: step 8

Step 8. zymosterone + NADPH + H(+) => zymosterol + NADP(+)
Inputs: H+ [cytosol] + ZYMONE [endoplasmic reticulum membrane] + NADPH [cytosol]
Outputs: NADP+ [cytosol] + ZYMOL [endoplasmic reticulum membrane]
Catalyst: HSD17B7 [endoplasmic reticulum membrane], 3-beta-hydroxysteroid 3-dehydrogenase (NADP+) activity (EC 1.1.1.270)
Where:
  ZYMOL = zymosterol
PMID: 12829805, 11969204
Leads to: step 9
Leads on, in another pathway, to: DHCR24 reduces ZYMOL to ZYMSTNL (in Cholesterol biosynthesis from zymosterol (modified Kandutsch-Russell pathway))

Step 9. zymosterol => 5alpha-cholesta-7,24-dien-3beta-ol
Inputs: ZYMOL
Outputs: CHdOL
Takes place in: endoplasmic reticulum membrane
Catalyst: EBP, steroid Delta-isomerase activity (EC 5.3.3.1)
Where:
  CHdOL = 5alpha-cholesta-7,24-dien-3beta-ol
PMID: 2422166, 10391218, 10391219
Leads to: step 10

Step 10. Cholesta-7,24-dien-3beta-ol is desaturated to form cholesta-5,7,24-trien-3beta-ol
Inputs: CHdOL [endoplasmic reticulum membrane] + H+ [cytosol] + O2 [cytosol] + NADPH [cytosol]
Outputs: 7dhDESOL [endoplasmic reticulum membrane] + 2 H2O [cytosol] + NADP+ [cytosol]
Catalyst: SC5D [endoplasmic reticulum membrane], C-5 sterol desaturase activity
Where:
  7dhDESOL = 7-dehydrodesmosterol
PMID: 12189593, 3997841, 12812989
Leads to: step 11

Step 11. Cholesta-5,7,24-trien-3beta-ol is reduced to desmosterol
Inputs: 7dhDESOL [endoplasmic reticulum membrane] + H+ [cytosol] + NADPH [cytosol]
Outputs: DESMOL [endoplasmic reticulum membrane] + NADP+ [cytosol]
Catalyst: DHCR7 [endoplasmic reticulum membrane], 7-dehydrocholesterol reductase activity (EC 1.3.1.21)
Where:
  DESMOL = desmosterol
PMID: 10329655, 9465114
Leads to: step 12

Step 12. Reduction of desmosterol to cholesterol
Inputs: DESMOL [endoplasmic reticulum membrane] + H+ [cytosol] + NADPH [cytosol]
Outputs: NADP+ [cytosol] + CHOL [endoplasmic reticulum membrane]
Catalyst: DHCR24 [endoplasmic reticulum membrane], Delta24-sterol reductase activity (EC 1.3.1.72)
Where:
  CHOL = cholesterol
PMID: 11519011
Leads on, in another pathway, to: ARV1 transports CHOL from ER membrane to plasma membrane (in Cholesterol biosynthesis)

Step 13. 4,4-dimethylcholesta-8(9),14,24-trien-3beta-ol is reduced to 4,4-dimethylcholesta-8(9),24-dien-3beta-ol [LBR]
Inputs: H+ + 4,4DMCHtOL + NADPH
Outputs: 14DMLANOL + NADP+
Takes place in: nuclear envelope
Catalyst: LBR, Delta14-sterol reductase activity (EC 1.3.1.70)
PMID: 16784888, 12618959, 9878250

Genes (11): CYP51A1, DHCR24, DHCR7, EBP, HSD17B7, LBR, LOC102154725, MSMO1, NSDHL, SC5D, TM7SF2